Isopentenyl diphosphate biosynthesis via DXP pathway in Planococcus versutus

Class: Isoprenoid biosynthesis. Proteins placed by automatic annotation (unreviewed entries).

Sub-pathway: isopentenyl diphosphate from 1-deoxy-D-xylulose 5-phosphate
Step 1 of 6: 1-deoxy-D-xylulose-5-phosphate reductoisomerase (EC 1.1.1.267). Genes: dxr (I858_013375, A0A1B1S469)
  2-C-methyl-D-erythritol 4-phosphate + NADP(+) = 1-deoxy-D-xylulose 5-phosphate + NADPH + H(+) [RHEA:13717]
Step 2 of 6: 2-C-methyl-D-erythritol 4-phosphate cytidylyltransferase (EC 2.7.7.60). Genes: ispD (I858_007360, A0A1B1S0Y3)
  2-C-methyl-D-erythritol 4-phosphate + CTP + H(+) = 4-CDP-2-C-methyl-D-erythritol + diphosphate [RHEA:13429]
Step 3 of 6: 4-(cytidine 5'-diphospho)-2-C-methyl-D-erythritol kinase (EC 2.7.1.148). Genes: ispE (I858_007605, A0A1B1S110)
  4-CDP-2-C-methyl-D-erythritol + ATP = 4-CDP-2-C-methyl-D-erythritol 2-phosphate + ADP + H(+) [RHEA:18437]
Step 4 of 6: 2-C-methyl-D-erythritol 2,4-cyclodiphosphate synthase (EC 4.6.1.12). Genes: ispF (I858_007355, A0A1B1S0Y6)
  4-CDP-2-C-methyl-D-erythritol 2-phosphate = 2-C-methyl-D-erythritol 2,4-cyclic diphosphate + CMP [RHEA:23864]
Step 5 of 6: (E)-4-hydroxy-3-methylbut-2-enyl-diphosphate synthase (flavodoxin) (EC 1.17.7.3). Genes: ispG (I858_015175, A0A1B1S564)
  (2E)-4-hydroxy-3-methylbut-2-enyl diphosphate + oxidized [flavodoxin] + H2O + 2 H(+) = 2-C-methyl-D-erythritol 2,4-cyclic diphosphate + reduced [flavodoxin] [RHEA:43604]
Step 6 of 6: 4-hydroxy-3-methylbut-2-enyl diphosphate reductase (EC 1.17.7.4). Genes: ispH (I858_015140, A0A1B1S560)
  dimethylallyl diphosphate + 2 oxidized [2Fe-2S]-[ferredoxin] + H2O = (2E)-4-hydroxy-3-methylbut-2-enyl diphosphate + 2 reduced [2Fe-2S]-[ferredoxin] + 2 H(+) [RHEA:24825]
  isopentenyl diphosphate + 2 oxidized [2Fe-2S]-[ferredoxin] + H2O = (2E)-4-hydroxy-3-methylbut-2-enyl diphosphate + 2 reduced [2Fe-2S]-[ferredoxin] + 2 H(+) [RHEA:24488]
